Organism: Chlamydomonas reinhardtii
Source: MapMan bin assignment (MapMan 3, JGI v5.5)

Subgroup 1 (1):
CHLRE_02g076350v5

MapMan bin: transport > p- and v-ATPases > H+-transporting two-sector ATPase > subunit B;transport > p- and v-ATPases
Parent bin: transport > p- and v-ATPases > H+-transporting two-sector ATPase > subunit B;transport
Child terms with annotated genes: transport > p- and v-ATPases > H+-transporting two-sector ATPase > subunit B;transport > p- and v-ATPases > H+-transporting two-sector ATPase (1)
